EMBL GEMs Kamptonema formosum PCC 6407: Lysine metabolism
Organism: Kamptonema formosum PCC 6407
6 reactions and 3 genes.
The model file names no subsystems; reactions are grouped by the subsystem or pathway that their identifiers have in BiGG, VMH, KEGG or MetaCyc, so a group may be only a fragment of its pathway.

reaction | equation | compartment | EC | gene rule | PMID
Lysine oxygenase | L-Lysine + O2 => CO2 + H+ + H2O + 5-Aminopentanamide | cytosol | 1.13.12.2 | - | -
APENTAMAH | H2O + 5-Aminopentanamide => 5-Aminopentanoate + Ammonia | cytosol | 3.5.1.30 | - | -
5-aminopentanoate:2-oxoglutarate aminotransferase | 2-Oxoglutarate + 5-Aminopentanoate <=> L-Glutamate + 5-Oxopentanoate | cytosol | 2.6.1.48 | - | -
Glutarate-semialdehyde:NAD+ oxidoreductase | H2O + NAD+ + 5-Oxopentanoate => 2 H+ + NADH + Glutarate | cytosol | 1.2.1.20 | WP_007354175.1 or WP_007357321.1 | -
Glutaryl-CoA synthetase | ATP + CoA + Glutarate => ADP + Phosphate + Glutaryl-CoA | cytosol | 6.2.1.6 | WP_007357642.1 | -
Glutaryl-CoA dehydrogenase (citosol) | FAD + H+ + Glutaryl-CoA => Crotonoyl-CoA + CO2 + FADH2 | cytosol | 1.3.99.7 | - | -

Genes: WP_007357642.1, WP_007354175.1, WP_007357321.1